EMBL GEMs Hymenobacter mucosus DSM 28041: Murein Biosynthesis
Organism: Hymenobacter mucosus DSM 28041
12 reactions and 10 genes.
The model file names no subsystems; reactions are grouped by the subsystem or pathway that their identifiers have in BiGG, VMH, KEGG or MetaCyc, so a group may be only a fragment of its pathway.

1. N-Acetylneuraminate pyruvate-lyase, EC 2.5.1.56
   N-Acetyl-D-mannosamine + H2O + Phosphoenolpyruvate -> N-Acetylneuraminate + Phosphate  (cytosol)
   Genes: WP_089331597.1

2. Murein D,D-carboxypeptidase (murein5p3p) (periplasm), EC 3.4.16.4
   H2O + Two linked disacharide pentapeptide and tripeptide murein units (uncrosslinked, middle of chain) -> D-Alanine + Two linked disacharide tetrapeptide and tripeptide murein units (uncrosslinked, middle of chain)  (periplasm)
   Genes: WP_089331809.1

3. Murein polymerizing transglycosylase
   2 Undecaprenyl-diphospho-N-acetylmuramoyl-(N-acetylglucosamine)-L-ala-D-glu-meso-2,6-diaminopimeloyl-D-ala-D-ala [cytosol] -> 2 H+ [cytosol] + 2 Undecaprenyl diphosphate [cytosol] + Two linked disacharide pentapeptide murein units (uncrosslinked, middle of chain) [periplasm]
   Genes: WP_045690318.1 or WP_082455390.1 or WP_089331919.1 or WP_089332978.1 or WP_089333569.1

4. Murein crosslinking transpeptidase 1A:(A2pm->D-ala) (periplasm)
   Two linked disacharide pentapeptide murein units (uncrosslinked, middle of chain) -> D-Alanine + Two disacharide linked murein units, pentapeptide crosslinked tetrapeptide (A2pm->D-ala) (middle of chain)  (periplasm)
   Genes: WP_045689774.1 or WP_045690318.1 or WP_082455390.1 or WP_089331436.1 or WP_089331919.1

5. Murein D,D-carboxypeptidase (murein5px4p) (periplasm), EC 3.4.16.4
   H2O + Two disacharide linked murein units, pentapeptide crosslinked tetrapeptide (A2pm->D-ala) (middle of chain) -> D-Alanine + Two disacharide linked murein units, tetrapeptide corsslinked tetrapeptide (A2pm->D-ala) (middle of chain)  (periplasm)
   Genes: WP_089331809.1

6. Murein crosslinking transpeptidase 1B:(A2pm->A2pm) (periplasm)
   Two linked disacharide pentapeptide murein units (uncrosslinked, middle of chain) -> D-Alanyl-D-alanine + Two disacharide linked murein units, pentapeptide corsslinked tripeptide (A2pm->A2pm) (middle of chain)  (periplasm)
   Genes: WP_045689774.1 or WP_045690318.1 or WP_082455390.1 or WP_089331919.1

7. Murein L,D-carboxypeptidase (murein5px3p) (periplasm), EC 3.4.17.13
   H2O + Two disacharide linked murein units, pentapeptide corsslinked tripeptide (A2pm->A2pm) (middle of chain) -> D-Alanyl-D-alanine + Two disacharide linked murein units, tripeptide crosslinked tripeptide (A2pm->A2pm) (middle of chain)  (periplasm)

8. Murein D,D-carboxypeptidase (murein5p5p) (periplasm), EC 3.4.16.4
   H2O + Two linked disacharide pentapeptide murein units (uncrosslinked, middle of chain) -> D-Alanine + Two linked disacharide pentapeptide and tetrapeptide murein units (uncrosslinked, middle of chain)  (periplasm)
   Genes: WP_089331809.1

9. Murein D,D-carboxypeptidase (murein5p4p) (periplasm), EC 3.4.16.4
   H2O + Two linked disacharide pentapeptide and tetrapeptide murein units (uncrosslinked, middle of chain) -> D-Alanine + Two linked disacharide tetrapeptide murein units (uncrosslinked, middle of chain)  (periplasm)
   Genes: WP_089331809.1

10. Murein polymerizing transglycosylase 2 (three linked units)
   Undecaprenyl-diphospho-N-acetylmuramoyl-(N-acetylglucosamine)-L-ala-D-glu-meso-2,6-diaminopimeloyl-D-ala-D-ala [cytosol] + Two linked disacharide pentapeptide murein units (uncrosslinked, middle of chain) [periplasm] -> H+ [cytosol] + Undecaprenyl diphosphate [cytosol] + Three linked disacharide pentapeptide murein units (uncrosslinked, middle of chain) [periplasm]
   Genes: WP_045690318.1 or WP_082455390.1 or WP_089331919.1 or WP_089332881.1 or WP_089332978.1

11. Murein crosslinking transpeptidase 1A:(A2pm->D-ala) (periplasm)
   Three linked disacharide pentapeptide murein units (uncrosslinked, middle of chain) -> 2 D-Alanine + Three disacharide linked murein units (pentapeptide crosslinked tetrapeptide (A2pm->D-ala) tetrapeptide corsslinked tetrapeptide (A2pm->D-ala)) (middle of chain)  (periplasm)
   Genes: WP_045689774.1 or WP_045690318.1 or WP_082455390.1 or WP_089331436.1 or WP_089331919.1

12. Murein D,D-carboxypeptidase (murein5px4px4p) (periplasm), EC 3.4.16.4
   H2O + Three disacharide linked murein units (pentapeptide crosslinked tetrapeptide (A2pm->D-ala) tetrapeptide corsslinked tetrapeptide (A2pm->D-ala)) (middle of chain) -> D-Alanine + Three disacharide linked murein units (tetrapeptide crosslinked tetrapeptide (A2pm->D-ala) & tetrapeptide corsslinked tetrapeptide (A2pm->D-ala)) (middle of chain)  (periplasm)
   Genes: WP_089331809.1

Genes: WP_089331597.1, WP_045689774.1, WP_045690318.1, WP_082455390.1, WP_089331436.1, WP_089331919.1, WP_089331809.1, WP_089332978.1, WP_089333569.1, WP_089332881.1